Organism: Mus musculus (translated from human by orthology)
Evidence: text mining, prediction, high-throughput screens or automatic expansion of pathway diagrams; not curated as such by hand

Text-mined or predicted regulation:
1. E2f4 (Transcription factor E2F4) regulates transcription of [this gene product] [HTRIdb, PAZAR, DoRothEA confidence D; PMID 17531812]
2. Ncor1 induces transcription of [this gene product] [ExTRI; PMID 16712523]
3. Ncor2 induces transcription of [this gene product] [ExTRI; PMID 16712523]
4. Nr0b1 (Nuclear receptor subfamily 0 group B member 1) induces transcription of [this gene product] [ExTRI; PMID 16712523]
5. Thra (Thyroid hormone receptor alpha) induces transcription of [this gene product] [ExTRI; PMID 16712523]
6. Transcription factors without a cited paper, each regulates transcription of [this gene product]: Cebpa, E2f1, Esr1, Ets1, Foxa1, Gata3, Hnf4a, Spi1, Stat1, Tal1, Tfap2c [PAZAR, DoRothEA confidence D]; Egr1 [JASPAR, PAZAR, DoRothEA confidence C]; Etv1, Etv4, Foxp1, Kmt2a, Nr2c2 [ReMap, DoRothEA confidence D]

Target: Cnot2
Identifier: Q8C5L3
Protein name: CCR4-NOT transcription complex subunit 2